Organism: Mesobacillus jeotgali SBJS01, genome GCF_014856545.2 (Bacilli); 12 of 12 orthologous groups of one pathway present.

- ArgA, N-acetylglutamate synthase (COG1246; EC 2.3.1.1): FOF60_RS02425 (WP_192473794.1, 151 aa), FOF60_RS11755 (WP_192471168.1, 133 aa), FOF60_RS12040 (WP_192471116.1, 195 aa), FOF60_RS16375 (WP_192470653.1, 125 aa), FOF60_RS23360 (WP_192471841.1, 151 aa)
  L-glutamate + acetyl-CoA = N-acetyl-L-glutamate + CoA + H(+)
- ArgJ, Glutamate N-acetyltransferase (ornithine transacetylase) (COG1364; EC 2.3.1.1;EC 2.3.1.35): FOF60_RS06515 (WP_192472317.1, 407 aa)
  L-glutamate + acetyl-CoA = N-acetyl-L-glutamate + CoA + H(+); N(2)-acetyl-L-ornithine + L-glutamate = N-acetyl-L-glutamate + L-ornithine
- ArgB, N-acetylglutamate kinase (COG0548; EC 2.7.2.8): FOF60_RS06520 (WP_319801581.1, 253 aa)
  N-acetyl-L-glutamate + ATP = N-acetyl-L-glutamyl 5-phosphate + ADP
- ArgC, N-acetyl-gamma-glutamylphosphate reductase (COG0002; EC 1.2.1.38): FOF60_RS06510 (WP_192472247.1, 344 aa)
  N-acetyl-L-glutamate 5-semialdehyde + phosphate + NADP(+) = N-acetyl-L-glutamyl 5-phosphate + NADPH + H(+)
- ArgD, Acetylornithine aminotransferase (COG0160; EC 2.6.1.11): FOF60_RS15360 (WP_192470498.1, 442 aa)
  N(2)-acetyl-L-ornithine + 2-oxoglutarate = N-acetyl-L-glutamate 5-semialdehyde + L-glutamate
- ArgD, Acetylornithine aminotransferase (COG4992; EC 2.6.1.11;EC 2.6.1.17): FOF60_RS06525 (WP_192472249.1, 384 aa), FOF60_RS20420 (WP_192472607.1, 397 aa)
  N(2)-acetyl-L-ornithine + 2-oxoglutarate = N-acetyl-L-glutamate 5-semialdehyde + L-glutamate; N-succinyl-(2S,6S)-2,6-diaminopimelate + 2-oxoglutarate = (S)-2-succinylamino-6-oxoheptanedioate + L-glutamate
- ArgE, Acetylornithine deacetylase (COG0624; EC 3.5.1.16): FOF60_RS03945 (WP_192469670.1, 350 aa), FOF60_RS11825 (WP_192471157.1, 488 aa), FOF60_RS15365 (WP_264647573.1, 422 aa), FOF60_RS19025 (WP_192472497.1, 471 aa), FOF60_RS22605 (WP_319801550.1, 369 aa)
  N(2)-acetyl-L-ornithine + H2O = L-ornithine + acetate
- CarA, Carbamoylphosphate synthase small subunit (COG0505; EC 6.3.5.5): FOF60_RS06530 (WP_192472250.1, 359 aa), FOF60_RS08405 (WP_192470285.1, 365 aa)
  hydrogencarbonate + L-glutamine + 2 ATP + H2O = carbamoyl phosphate + L-glutamate + 2 ADP + phosphate + 2 H(+)
- CarB, Carbamoylphosphate synthase large subunit (COG0458; EC 6.3.5.5): FOF60_RS06535 (WP_192472251.1, 1033 aa), FOF60_RS08410 (WP_192470286.1, 1070 aa)
  hydrogencarbonate + L-glutamine + 2 ATP + H2O = carbamoyl phosphate + L-glutamate + 2 ADP + phosphate + 2 H(+)
- ArgF, Ornithine carbamoyltransferase (COG0078; EC 2.1.3.3): FOF60_RS06540 (WP_192472252.1, 318 aa)
  carbamoyl phosphate + L-ornithine = L-citrulline + phosphate + H(+)
- ArgG, Argininosuccinate synthase (COG0137; EC 6.3.4.5): FOF60_RS18720 (WP_192473680.1, 401 aa)
  L-citrulline + L-aspartate + ATP = 2-(N(omega)-L-arginino)succinate + AMP + diphosphate + H(+)
- ArgH, Argininosuccinate lyase (COG0165; EC 4.3.2.1): FOF60_RS18715 (WP_192473681.1, 456 aa)
  2-(N(omega)-L-arginino)succinate = fumarate + L-arginine

Pathway or system: Arginine biosynthesis.
